# Phytohormones > abscisic acid > synthesis > neoxanthin cleavage protein

Organism: Arabidopsis thaliana
Source: MapMan bin assignment (Mercator4 X4, Ensembl Plants 39)

Genes assigned to this bin (2):
- NCED2 (nine-cis-epoxycarotenoid dioxygenase 2)
- NCED6 (nine-cis-epoxycarotenoid dioxygenase 6)

Identifier: 11.1.1.4
Parent bin: Phytohormones > abscisic acid > synthesis
